A KEGG organism pathway
Organism: Labrus mixtus (cuckoo wrasse) (Eukaryotes > Animals > Fishes > other Teleostei)
Genes are placed on KEGG's reference pathway by orthology. The organism may not use every step.

[Reaction sequence 1]
1) C22970 => C22971. C22970 + H2O <=> C22971 + Hexadecanoic acid (R13398, EC 3.-.-.-). Catalysed by GPI inositol-deacylase: pgap1 (132987114).
2) C22971 => C22963. C22971 + H2O <=> C22963 + Ethanolamine phosphate (R13399, EC 3.1.-.-). Catalysed by ethanolamine phosphate phosphodiesterase: mppe1 (132979406).
3) C22963 => C22964. C22963 + H2O <=> C22964 + Unsaturated fatty acid (R13394, EC 3.1.1.-). Catalysed by post-GPI attachment to proteins factor 3: pgap3 (132955278).
4) C22964 => C22965. C22964 + Stearoyl-CoA <=> C22965 + CoA (R13396, EC 2.3.1.-). Catalysed by post-GPI attachment to proteins factor 2: 132980733, pgap2 (132988425).

[Reaction sequence 2 (genes listed for only part of it)]
1) 1-Phosphatidyl-D-myo-inositol => (GlcNAc)1 (Ino-P)1. UDP-N-acetyl-D-glucosamine + 1-Phosphatidyl-D-myo-inositol <=> UDP + G00143 (R05916, EC 2.4.1.198). Catalysed by phosphatidylinositol N-acetylglucosaminyltransferase subunit A: piga (132986787); phosphatidylinositol N-acetylglucosaminyltransferase subunit H: pigh (132985160); phosphatidylinositol N-acetylglucosaminyltransferase subunit C: pigc (132958958); phosphatidylinositol N-acetylglucosaminyltransferase subunit Q: pigq (132953870); phosphatidylinositol N-acetylglucosaminyltransferase subunit P: pigp (132955948); dolichol phosphate-mannose biosynthesis regulatory protein: dpm2 (132991767).
2) (GlcNAc)1 (Ino-P)1 => (GlcN)1 (Ino-P)1. G00143 + H2O <=> G00144 + Acetate (R05917, EC 3.5.1.89). Catalysed by N-acetylglucosaminylphosphatidylinositol deacetylase: pigl (132988670).
3) (GlcN)1 (Ino-P)1 => (GlcN)1 (Ino(acyl)-P)1. Reaction R05918. No gene is listed for this step.
4) (GlcN)1 (Ino(acyl)-P)1 => (GlcN)1 (Ino(acyl)-P)1 (Man)1. Dolichyl phosphate D-mannose + G00145 <=> Dolichyl phosphate + G00146 (R05919, EC 2.4.1.-). Catalysed by GPI mannosyltransferase 1 subunit M: pigm (132994337); GPI mannosyltransferase 1 subunit X: pigx (132958702).
5) (GlcN)1 (Ino(acyl)-P)1 (Man)1 <=> (GlcN)1 (Ino(acyl)-P)1 (Man)2. G00146 + Dolichyl phosphate D-mannose <=> G13128 + Dolichyl phosphate (R12350, EC 2.4.1.-). Catalysed by GPI mannosyltransferase 2: pigv (132984190).
6) (GlcN)1 (Ino(acyl)-P)1 (Man)2 <=> (GlcN)1 (Ino(acyl)-P)1 (Man)2 (EtN)1 (P)1. G13128 + Phosphatidylethanolamine <=> G00148 + 1,2-Diacyl-sn-glycerol (R12351, EC 2.7.-.-). Catalysed by GPI ethanolamine phosphate transferase 1: pign (132994089).
7) (GlcN)1 (Ino(acyl)-P)1 (Man)2 (EtN)1 (P)1 => (GlcN)1 (Ino(acyl)-P)1 (Man)3 (EtN)1 (P)1. Dolichyl phosphate D-mannose + G00148 <=> Dolichyl phosphate + G00149 (R05922, EC 2.4.1.-). Catalysed by GPI mannosyltransferase 3: pigb (132974754).
8) (GlcN)1 (Ino(acyl)-P)1 (Man)3 (EtN)1 (P)1 => (GlcN)1 (Ino(acyl)-P)1 (Man)3 (EtN)2 (P)2. Phosphatidylethanolamine + G00149 <=> 1,2-Diacyl-sn-glycerol + G13044 (R08107, EC 2.7.-.-). Catalysed by GPI ethanolamine phosphate transferase 2/3 subunit F: pigf (132955741); GPI ethanolamine phosphate transferase 3 subunit O: pigo (132992612).
9) (GlcN)1 (Ino(acyl)-P)1 (Man)3 (EtN)2 (P)2 => (GlcN)1 (Ino(acyl)-P)1 (Man)3 (EtN)3 (P)3. Phosphatidylethanolamine + G13044 <=> 1,2-Diacyl-sn-glycerol + G13152 (R12702, EC 2.7.-.-). Catalysed by GPI ethanolamine phosphate transferase 2/3 subunit F: pigf; ethanolamine phosphate transferase 2 subunit G: pigg (132982320).

[Further reactions]
* (GlcN)1 (Ino(acyl)-P)1 (Man)4 (EtN)1 (P)1 + Phosphatidylethanolamine => (GlcN)1 (Ino(acyl)-P)1 (Man)4 (EtN)2 (P)2. Phosphatidylethanolamine + G00140 <=> 1,2-Diacyl-sn-glycerol + G00141 (R05923, EC 2.7.-.-). Catalysed by GPI ethanolamine phosphate transferase 2/3 subunit F: pigf; GPI ethanolamine phosphate transferase 3 subunit O: pigo.
* (GlcN)1 (Ino(acyl)-P)1 (Man)4 (EtN)2 (P)2 + Phosphatidylethanolamine => (GlcN)1 (Ino(acyl)-P)1 (Man)4 (EtN)3 (P)3. Phosphatidylethanolamine + G00141 <=> 1,2-Diacyl-sn-glycerol + G00151 (R05924, EC 2.7.-.-). Catalysed by GPI ethanolamine phosphate transferase 2/3 subunit F: pigf; ethanolamine phosphate transferase 2 subunit G: pigg.
* C22972 => Hexadecanoic acid + C22966. C22972 + H2O <=> C22966 + Hexadecanoic acid (R12687, EC 3.-.-.-). Catalysed by GPI inositol-deacylase: pgap1.
* C22966 => C22967. C22966 + H2O <=> C22967 + Unsaturated fatty acid (R13395, EC 3.1.1.-). Catalysed by post-GPI attachment to proteins factor 3: pgap3.
* (GlcN)1 (Man)3 (EtN)2 (P)2 (protein)1 (Ino-P)1 => (GalNAc)1 (GlcN)1 (Man)3 (EtN)2 (P)2 (protein)1 (Ino-P)1. UDP-N-acetyl-D-galactosamine + G13046 <=> UDP + G13350 (R13390). Catalysed by post-GPI attachment to proteins factor 4: pgap4 (132960170).
* (GalNAc)1 (GlcN)1 (Man)3 (EtN)2 (P)2 (protein)1 (Ino-P)1 => (Gal)1 (GalNAc)1 (GlcN)1 (Man)3 (EtN)2 (P)2 (protein)1 (Ino-P)1. UDP-D-galactose + G13350 <=> UDP + G13351 (R13391, EC 2.4.1.62). Catalysed by ganglioside galactosyltransferase: b3galt4 (132989379).

[Other genes on the map]
* gpaa1 (132979227): GPI-anchor transamidase subunit GAA1 [K05289]
* pigk (132979383): GPI-anchor transamidase subunit K [K05290]
* pigs (132987901): GPI-anchor transamidase subunit S [K05291]
* pigt (132989482): GPI-anchor transamidase subunit T [K05292]
* pigu (132977281): GPI-anchor transamidase subunit U [K05293]

Name of this pathway: Glycosylphosphatidylinositol (GPI)-anchor biosynthesis - Labrus mixtus (cuckoo wrasse)
KEGG pathway lmix00563
Class: Metabolism > Glycan biosynthesis and metabolism

[Modules complete in this genome]
* GPI-anchor remodeling (M00983)
